Organism: Physcomitrium patens
Source: MapMan bin assignment (MapMan 3, cosmoss V1.6)

Genes assigned to this bin (5):
Pp1s144_58V6.1, Pp1s20_229V6.1, Pp1s20_291V6.1, Pp1s20_300V6.1, Pp1s20_308V6.1

Further genes annotated to more specific terms (5):
Pp1s2_113V6.2, Pp1s37_264V6.2, Pp1s2_113V6.1, Pp1s37_264V6.1, Pp1s25_78V6.1

MapMan bin: amino acid metabolism > degradation > aspartate family > methionine
Identifier: 13.2.3.4
Parent bin: amino acid metabolism > degradation > aspartate family
Child terms with annotated genes: amino acid metabolism > degradation > aspartate family > methionine > methionine gamma-lyase (5)
